Valine, leucine and isoleucine biosynthesis - Pantoea phytobeneficialis
KEGG pathway ppho00290
Organism: Pantoea phytobeneficialis (Prokaryotes > Bacteria > Enterobacteria > Pantoea)
Genes are placed on KEGG's reference pathway by orthology. The organism may not use every step.
Class: Metabolism > Amino acid metabolism

Valine/isoleucine biosynthesis, pyruvate => valine / 2-oxobutanoate => isoleucine (module M00019, complete in this genome):
1. Pyruvate => (S)-2-Acetolactate. (S)-2-Acetolactate + CO2 <=> 2 Pyruvate (R00226, EC 2.2.1.6). Catalysed by acetolactate synthase I/II/III large subunit: CTZ24_03425, CTZ24_19520; acetolactate synthase I/III small subunit: CTZ24_03430; acetolactate synthase II small subunit: CTZ24_19515.
2. (S)-2-Acetolactate <=> 3-Hydroxy-3-methyl-2-oxobutanoic acid (R05071, EC 1.1.1.86). Catalysed by ketol-acid reductoisomerase: CTZ24_19490.
3. 3-Hydroxy-3-methyl-2-oxobutanoic acid <=> (R)-2,3-Dihydroxy-3-methylbutanoate. (R)-2,3-Dihydroxy-3-methylbutanoate + NADP+ <=> 3-Hydroxy-3-methyl-2-oxobutanoic acid + NADPH + H+ (R04440, EC 1.1.1.86). Catalysed by ketol-acid reductoisomerase: CTZ24_19490.
Alternative to steps 2-3: (S)-2-Acetolactate => (R)-2,3-Dihydroxy-3-methylbutanoate. (R)-2,3-Dihydroxy-3-methylbutanoate + NADP+ <=> (S)-2-Acetolactate + NADPH + H+ (R04439, EC 1.1.1.86). Catalysed by ketol-acid reductoisomerase: CTZ24_19490.
4. (R)-2,3-Dihydroxy-3-methylbutanoate => 3-Methyl-2-oxobutanoic acid. (R)-2,3-Dihydroxy-3-methylbutanoate <=> 3-Methyl-2-oxobutanoic acid + H2O (R04441, EC 4.2.1.9). Catalysed by dihydroxy-acid dehydratase: CTZ24_19505.
5. 3-Methyl-2-oxobutanoic acid => L-Valine. L-Valine + 2-Oxoglutarate <=> 3-Methyl-2-oxobutanoic acid + L-Glutamate (R01214, EC 2.6.1.42). Catalysed by branched-chain amino acid aminotransferase: CTZ24_19510.
6. New starting compound: 2-Oxobutanoate => (S)-2-Aceto-2-hydroxybutanoate. Pyruvate + 2-Oxobutanoate <=> (S)-2-Aceto-2-hydroxybutanoate + CO2 (R08648, EC 2.2.1.6). Catalysed by acetolactate synthase I/II/III large subunit: CTZ24_03425, CTZ24_19520; acetolactate synthase I/III small subunit: CTZ24_03430; acetolactate synthase II small subunit: CTZ24_19515.
7. (S)-2-Aceto-2-hydroxybutanoate <=> (R)-3-Hydroxy-3-methyl-2-oxopentanoate (R05069, EC 1.1.1.86). Catalysed by ketol-acid reductoisomerase: CTZ24_19490.
8. (R)-3-Hydroxy-3-methyl-2-oxopentanoate <=> (R)-2,3-Dihydroxy-3-methylpentanoate. (R)-2,3-Dihydroxy-3-methylpentanoate + NADP+ <=> (R)-3-Hydroxy-3-methyl-2-oxopentanoate + NADPH + H+ (R05068, EC 1.1.1.86). Catalysed by ketol-acid reductoisomerase: CTZ24_19490.
9. (R)-2,3-Dihydroxy-3-methylpentanoate => (S)-3-Methyl-2-oxopentanoic acid. (R)-2,3-Dihydroxy-3-methylpentanoate <=> (S)-3-Methyl-2-oxopentanoic acid + H2O (R05070, EC 4.2.1.9). Catalysed by dihydroxy-acid dehydratase: CTZ24_19505.
10. (S)-3-Methyl-2-oxopentanoic acid => L-Isoleucine. L-Isoleucine + 2-Oxoglutarate <=> (S)-3-Methyl-2-oxopentanoic acid + L-Glutamate (R02199, EC 2.6.1.42). Catalysed by branched-chain amino acid aminotransferase: CTZ24_19510.

Leucine biosynthesis, 2-oxoisovalerate => 2-oxoisocaproate (module M00432, complete in this genome):
1. 3-Methyl-2-oxobutanoic acid + Acetyl-CoA => alpha-Isopropylmalate. alpha-Isopropylmalate + CoA <=> Acetyl-CoA + 3-Methyl-2-oxobutanoic acid + H2O (R01213, EC 2.3.3.13). Catalysed by 2-isopropylmalate synthase: CTZ24_03420, leuA (CTZ24_09450).
2. alpha-Isopropylmalate <=> (2R,3S)-3-Isopropylmalate. alpha-Isopropylmalate <=> 2-Isopropylmaleate + H2O (R03968, EC 4.2.1.33). Catalysed by 3-isopropylmalate/(R)-2-methylmalate dehydratase large subunit: leuC (CTZ24_03410); 3-isopropylmalate/(R)-2-methylmalate dehydratase small subunit: leuD (CTZ24_03405). Then: (2R,3S)-3-Isopropylmalate <=> 2-Isopropylmaleate + H2O (R04001, EC 4.2.1.33). Catalysed by 3-isopropylmalate/(R)-2-methylmalate dehydratase large subunit: leuC; 3-isopropylmalate/(R)-2-methylmalate dehydratase small subunit: leuD.
3. (2R,3S)-3-Isopropylmalate => 4-Methyl-2-oxopentanoate. (2R,3S)-3-Isopropylmalate + NAD+ <=> (2S)-2-Isopropyl-3-oxosuccinate + NADH + H+ (R04426, EC 1.1.1.85). Catalysed by 3-isopropylmalate dehydrogenase: leuB (CTZ24_03415). Then: 4-Methyl-2-oxopentanoate + CO2 <=> (2S)-2-Isopropyl-3-oxosuccinate (R01652). Non-enzymatic.

Isoleucine biosynthesis, pyruvate => 2-oxobutanoate (module M00535, partly present):
1. Pyruvate => (R)-2-Methylmalate. Reaction R07399. No gene is listed for this step.
2. (R)-2-Methylmalate => 2-Methylmaleate. (R)-2-Methylmalate <=> 2-Methylmaleate + H2O (R03896, EC 4.2.1.35). Catalysed by 3-isopropylmalate/(R)-2-methylmalate dehydratase large subunit: leuC; 3-isopropylmalate/(R)-2-methylmalate dehydratase small subunit: leuD.
3. 2-Methylmaleate => D-erythro-3-Methylmalate. 2-Methylmaleate + H2O <=> D-erythro-3-Methylmalate (R03898, EC 4.2.1.35). Catalysed by 3-isopropylmalate/(R)-2-methylmalate dehydratase large subunit: leuC; 3-isopropylmalate/(R)-2-methylmalate dehydratase small subunit: leuD.
4. D-erythro-3-Methylmalate => 2-Oxobutanoate. 2-Oxobutanoate + CO2 + NADH + H+ <=> D-erythro-3-Methylmalate + NAD+ (R00994, EC 1.1.1.85). Catalysed by 3-isopropylmalate dehydrogenase: leuB.

Further reactions:
L-Threonine => 2-Oxobutanoate. L-Threonine <=> 2-Oxobutanoate + Ammonia (R00996, EC 4.3.1.19). Catalysed by threonine dehydratase: ilvA (CTZ24_19500), CTZ24_23600.
3-Methyl-2-oxobutanoic acid <=> L-Valine. L-Valine + Pyruvate <=> 3-Methyl-2-oxobutanoic acid + L-Alanine (R01215, EC 2.6.1.66). Catalysed by valine--pyruvate aminotransferase: CTZ24_00205; alanine-synthesizing transaminase: CTZ24_14930.
L-Leucine <=> 4-Methyl-2-oxopentanoate. L-Leucine + 2-Oxoglutarate <=> 4-Methyl-2-oxopentanoate + L-Glutamate (R01090, EC 2.6.1.42). Catalysed by branched-chain amino acid aminotransferase: CTZ24_19510.

Modules complete in this genome:
Valine/isoleucine biosynthesis, pyruvate => valine / 2-oxobutanoate => isoleucine (M00019)
Isoleucine biosynthesis, threonine => 2-oxobutanoate => isoleucine (M00570)
Leucine biosynthesis, 2-oxoisovalerate => 2-oxoisocaproate (M00432)
